Organism: Thellungiella parvula
Source: TparvulaCyc enzyme list, placed on PMN pathways by enzyme name (computationally predicted pathway/genome database)

Steps:
1. ATP + acetyl-CoA + hydrogen carbonate => ADP + phosphate + malonyl-CoA + H+ (EC 6.4.1.2)
   enzyme: acetyl-CoA carboxylase, encoded by TP6G27780, TP6G28570, TP4G20360, TP5G18340, TP1G08840, TP1G30640, TP1G30680, TP1G39210, TP3G13990
2. malonyl-CoA + a soluble [acyl-carrier protein] => coenzyme A + a malonyl-[acp] (EC 2.3.1.39)
   enzyme: [acyl-carrier-protein] S-malonyltransferase, encoded by TP4G12790
   follows step 8, 7, 3
3. an acetyl-[acp] + a malonyl-[acp] + H+ => a soluble [acyl-carrier protein] + an acetoacetyl-[acp] + CO2 (EC 2.3.1.41, 2.3.1.179)
   no enzyme is linked to this step in the database
4. an acetoacetyl-[acp] + NADPH + H+ => a (3R)-3-hydroxybutanoyl-[acp] + NADP+ (EC 1.1.1.100)
   no enzyme is linked to this step in the database
5. a (3R)-3-hydroxybutanoyl-[acp] => H2O + a (2E)-but-2-enoyl-[acp] (EC 4.2.1.59)
   no enzyme is linked to this step in the database
6. a (2E)-but-2-enoyl-[acp] + NADPH + H+ => a butanoyl-[acp] + NADP+ (EC 1.3.1.39, 1.3.1.10)
   no enzyme is linked to this step in the database
7. a butanoyl-[acp] + a malonyl-[acp] + H+ => a 3-oxohexanoyl-[acp] + CO2 + a soluble [acyl-carrier protein] (EC 2.3.1.179, 2.3.1.41)
   no enzyme is linked to this step in the database
   follows step 2
8. a 3-oxohexanoyl-[acp] + 2 NADPH + 3 H+ + a malonyl-[acp] => a 3-oxooctanoyl-[acp] + 2 NADP+ + H2O + CO2 + a soluble [acyl-carrier protein]
   no enzyme is linked to this step in the database
   follows step 2
9. a 3-oxooctanoyl-[acp] + 2 NADPH + 2 H+ => an octanoyl-[acp] + 2 NADP+ + H2O
   no enzyme is linked to this step in the database

Genes (10): TP6G27780, TP6G28570, TP4G20360, TP5G18340, TP1G08840, TP1G30640, TP1G30680, TP1G39210, TP3G13990, TP4G12790

Pathway name: octanoyl-[acyl-carrier protein] biosynthesis (mitochondria, yeast)

Identifier: PWY-7388
Synonyms: octanoyl-ACP biosynthesis (mitochondria, yeast)
Pathway class: Fatty Acid Biosynthesis
Evidence in the reference record: computational
